Glycerol degradation via glycerol kinase pathway in Agaricus bisporus var. burnettii JB137-S8

Class: Polyol metabolism. Proteins placed by automatic annotation (unreviewed entries).

Other members. Genes: AGABI1DRAFT_54536 (K5XEP9)
